A KEGG organism pathway
Organism: Polaromonas sp. JS666 (Prokaryotes > Bacteria > Betaproteobacteria > Polaromonas)
The steps and any description are KEGG's general ones. This genome's genes are matched to them by orthology.

[Reactions]
* L-Tyrosine => L-Tyrosyl-tRNA(Tyr). ATP + L-Tyrosine + tRNA(Tyr) <=> AMP + Diphosphate + L-Tyrosyl-tRNA(Tyr) (R02918, EC 6.1.1.1). Catalysed by tyrosyl-tRNA synthetase: Bpro_4106.
* L-Alanine => L-Alanyl-tRNA. ATP + L-Alanine + tRNA(Ala) <=> AMP + Diphosphate + L-Alanyl-tRNA (R03038, EC 6.1.1.7). Catalysed by alanyl-tRNA synthetase: Bpro_2910.
* L-Arginine => L-Arginyl-tRNA(Arg). ATP + L-Arginine + tRNA(Arg) <=> AMP + Diphosphate + L-Arginyl-tRNA(Arg) (R03646, EC 6.1.1.19). Catalysed by arginyl-tRNA synthetase: Bpro_4490.
* L-Asparaginyl-tRNA(Asn) => L-Aspartyl-tRNA(Asn). L-Asparaginyl-tRNA(Asn) + L-Glutamate + Orthophosphate + ADP <=> L-Aspartyl-tRNA(Asn) + L-Glutamine + ATP + H2O (R04212, EC 6.3.5.6). Catalysed by aspartyl-tRNA(Asn)/glutamyl-tRNA(Gln) amidotransferase subunit A: Bpro_2696, Bpro_0220, Bpro_1387; aspartyl-tRNA(Asn)/glutamyl-tRNA(Gln) amidotransferase subunit B: Bpro_0219; aspartyl-tRNA(Asn)/glutamyl-tRNA(Gln) amidotransferase subunit C: Bpro_0221.
* L-Cysteine => L-Cysteinyl-tRNA(Cys). ATP + L-Cysteine + tRNA(Cys) <=> AMP + Diphosphate + L-Cysteinyl-tRNA(Cys) (R03650, EC 6.1.1.16). Catalysed by cysteinyl-tRNA synthetase: Bpro_2865.
* L-Glutamine => Glutaminyl-tRNA. ATP + L-Glutamine + tRNA(Gln) <=> AMP + Diphosphate + Glutaminyl-tRNA (R03652, EC 6.1.1.18). Catalysed by glutaminyl-tRNA synthetase: Bpro_3350.
* Glutaminyl-tRNA => L-Glutamyl-tRNA(Gln). Glutaminyl-tRNA + L-Glutamate + Orthophosphate + ADP <=> L-Glutamyl-tRNA(Gln) + L-Glutamine + ATP + H2O (R03905, EC 6.3.5.7). Catalysed by aspartyl-tRNA(Asn)/glutamyl-tRNA(Gln) amidotransferase subunit A: Bpro_2696, Bpro_0220, Bpro_1387; aspartyl-tRNA(Asn)/glutamyl-tRNA(Gln) amidotransferase subunit B: Bpro_0219; aspartyl-tRNA(Asn)/glutamyl-tRNA(Gln) amidotransferase subunit C: Bpro_0221.
* Glycine => Glycyl-tRNA(Gly). ATP + Glycine + tRNA(Gly) <=> AMP + Diphosphate + Glycyl-tRNA(Gly) (R03654, EC 6.1.1.14). Catalysed by glycyl-tRNA synthetase alpha chain: Bpro_4203; glycyl-tRNA synthetase beta chain: Bpro_4202.
* L-Histidine => L-Histidyl-tRNA(His). ATP + L-Histidine + tRNA(His) <=> AMP + Diphosphate + L-Histidyl-tRNA(His) (R03655, EC 6.1.1.21). Catalysed by histidyl-tRNA synthetase: Bpro_2607.
* L-Isoleucine => L-Isoleucyl-tRNA(Ile). ATP + L-Isoleucine + tRNA(Ile) <=> AMP + Diphosphate + L-Isoleucyl-tRNA(Ile) (R03656, EC 6.1.1.5). Catalysed by isoleucyl-tRNA synthetase: Bpro_3849.
* L-Leucine => L-Leucyl-tRNA. ATP + L-Leucine + tRNA(Leu) <=> AMP + Diphosphate + L-Leucyl-tRNA (R03657, EC 6.1.1.4). Catalysed by leucyl-tRNA synthetase: Bpro_4605.
* L-Lysine => L-Lysyl-tRNA. ATP + L-Lysine + tRNA(Lys) <=> AMP + Diphosphate + L-Lysyl-tRNA (R03658, EC 6.1.1.6). Catalysed by lysyl-tRNA synthetase, class II: Bpro_3620.
* L-Methionine => L-Methionyl-tRNA. ATP + L-Methionine + tRNA(Met) <=> AMP + Diphosphate + L-Methionyl-tRNA (R03659, EC 6.1.1.10). Catalysed by methionyl-tRNA synthetase: Bpro_0924.
* L-Methionyl-tRNA + 10-Formyltetrahydrofolate <=> Tetrahydrofolate + N-Formylmethionyl-tRNA (R03940, EC 2.1.2.9). Catalysed by methionyl-tRNA formyltransferase: Bpro_4638, Bpro_4173.
* L-Phenylalanine => L-Phenylalanyl-tRNA(Phe). ATP + L-Phenylalanine + tRNA(Phe) <=> AMP + Diphosphate + L-Phenylalanyl-tRNA(Phe) (R03660, EC 6.1.1.20). Catalysed by phenylalanyl-tRNA synthetase alpha chain: Bpro_2106; phenylalanyl-tRNA synthetase beta chain: Bpro_2107.
* L-Proline => L-Prolyl-tRNA(Pro). ATP + L-Proline + tRNA(Pro) <=> AMP + Diphosphate + L-Prolyl-tRNA(Pro) (R03661, EC 6.1.1.15). Catalysed by prolyl-tRNA synthetase: Bpro_0833.
* L-Serine => L-Seryl-tRNA(Ser). ATP + L-Serine + tRNA(Ser) <=> AMP + Diphosphate + L-Seryl-tRNA(Ser) (R03662, EC 6.1.1.11). Catalysed by seryl-tRNA synthetase: Bpro_0953.
* L-Threonine => L-Threonyl-tRNA(Thr). ATP + L-Threonine + tRNA(Thr) <=> AMP + Diphosphate + L-Threonyl-tRNA(Thr) (R03663, EC 6.1.1.3). Catalysed by threonyl-tRNA synthetase: Bpro_2102.
* L-Tryptophan => L-Tryptophanyl-tRNA(Trp). ATP + L-Tryptophan + tRNA(Trp) <=> AMP + Diphosphate + L-Tryptophanyl-tRNA(Trp) (R03664, EC 6.1.1.2). Catalysed by tryptophanyl-tRNA synthetase: Bpro_1001.
* L-Valine => L-Valyl-tRNA(Val). ATP + L-Valine + tRNA(Val) <=> AMP + Diphosphate + L-Valyl-tRNA(Val) (R03665, EC 6.1.1.9). Catalysed by valyl-tRNA synthetase: Bpro_3721.
* L-Aspartate => L-Aspartyl-tRNA(Asp). tRNA(Asp) + L-Aspartate + ATP <=> L-Aspartyl-tRNA(Asp) + Diphosphate + AMP (R05577, EC 6.1.1.12). Catalysed by aspartyl-tRNA synthetase: Bpro_0866.
* L-Glutamate => L-Glutamyl-tRNA(Glu). tRNA(Glu) + L-Glutamate + ATP <=> L-Glutamyl-tRNA(Glu) + Diphosphate + AMP (R05578, EC 6.1.1.17). Catalysed by glutamyl-tRNA synthetase: Bpro_1609.
* L-Serine => L-Seryl-tRNA(Sec). ATP + L-Serine + tRNA(Sec) <=> AMP + Diphosphate + L-Seryl-tRNA(Sec) (R08218, EC 6.1.1.11). Catalysed by seryl-tRNA synthetase: Bpro_0953.

[Other genes on the map]
* Bpro_R0016: tRNA-Ala [K14218]
* Bpro_R0001: tRNA-Ala [K14218]
* Bpro_R0042: tRNA-Ala [K14218]
* Bpro_R0034: tRNA-Arg [K14219]
* Bpro_R0002: tRNA-Arg [K14219]
* Bpro_R0009: tRNA-Arg [K14219]
* Bpro_R0012: tRNA-Arg [K14219]
* Bpro_R0029: tRNA-Asn [K14220]
* Bpro_R0018: tRNA-Asp [K14221]
* Bpro_R0024: tRNA-Cys [K14222]
* Bpro_R0010: tRNA-Gln [K14223]
* Bpro_R0017: tRNA-Glu [K14224]
* Bpro_R0049: tRNA-Gly [K14225]
* Bpro_R0023: tRNA-Gly [K14225]
* Bpro_R0045: tRNA-Gly [K14225]
* Bpro_R0020: tRNA-Gly [K14225]
* Bpro_R0036: tRNA-His [K14226]
* Bpro_R0014: tRNA-Ile [K14227]
* Bpro_R0043: tRNA-Ile [K14227]
* Bpro_R0038: tRNA-Leu [K14228]
* Bpro_R0039: tRNA-Leu [K14228]
* Bpro_R0031: tRNA-Leu [K14228]
* Bpro_R0022: tRNA-Leu [K14228]
* Bpro_R0025: tRNA-Leu [K14228]
* Bpro_R0021: tRNA-Lys [K14229]
* Bpro_R0011: tRNA-Met [K14230]
* Bpro_R0008: tRNA-Met [K14230]
* Bpro_R0003: tRNA-Met [K14230]
* Bpro_R0046: tRNA-Phe [K14231]
* Bpro_R0005: tRNA-Pro [K14232]
* Bpro_R0026: tRNA-Pro [K14232]
* Bpro_R0035: tRNA-Pro [K14232]
* Bpro_R0033: tRNA-Ser [K14233]
* Bpro_R0013: tRNA-Ser [K14233]
* Bpro_R0030: tRNA-Ser [K14233]
* Bpro_R0006: tRNA-Ser [K14233]
* Bpro_R0048: tRNA-Thr [K14234]
* Bpro_R0004: tRNA-Thr [K14234]
* Bpro_R0015: tRNA-Thr [K14234]
* Bpro_R0047: tRNA-Trp [K14235]
* Bpro_R0050: tRNA-Tyr [K14236]
* Bpro_R0027: tRNA-Val [K14237]
* Bpro_R0037: tRNA-Val [K14237]
* Bpro_R0032: tRNA-Val [K14237]

Name of this pathway: Aminoacyl-tRNA biosynthesis - Polaromonas sp. JS666
KEGG pathway pol00970
Class: Genetic Information Processing > Translation
